Cellular respiration > oxidative phosphorylation > ATP synthase complex > membrane MF0 subcomplex > subunit ATP6
Acer truncatum, MapMan bin assignment (PLAZA 5.0)

Identifier: 2.4.6.1.7
Parent bin: Cellular respiration > oxidative phosphorylation > ATP synthase complex > membrane MF0 subcomplex

Genes assigned to this bin (2):
- Atru.chr8.1939
- Atru.chr12.498
